EMBL GEMs Salimicrobium halophilum DSM 4771: Inorganic Ion Transport and Metabolism
Organism: Salimicrobium halophilum DSM 4771
24 reactions and 14 genes.
The model file names no subsystems; reactions are grouped by the subsystem or pathway that their identifiers have in BiGG, VMH, KEGG or MetaCyc, so a group may be only a fragment of its pathway.

reaction | equation | compartment | EC | gene rule | PMID
Calcium / sodium antiporter (1:1) | Calcium [cytosol] + Sodium [periplasm] <=> Sodium [cytosol] + Calcium [periplasm] | several | - | WP_093193908.1 or WP_093194867.1 | -
Cadmium (+2) transport in via permease (no H+) | Cadmium [periplasm] => Cadmium [cytosol] | several | - | WP_093192848.1 | -
Chloride transport out via proton antiport (2:1) (periplasm) | H+ [cytosol] + 2 Chloride [periplasm] => 2 Chloride [cytosol] + H+ [periplasm] | several | - | - | -
Cobalt transport in via permease (no H+) | Co2+ [periplasm] => Co2+ [cytosol] | several | - | WP_093192848.1 | -
Cuprous Oxidase (Cu+1) | 4 Cu+ + 4 H+ + O2 => 4 Cu2+ + 2 H2O | periplasm | 1.16.3 | WP_093193752.1 | -
Copper transport in via permease (no H+) | Cu2+ [periplasm] => Cu2+ [cytosol] | several | - | WP_093192848.1 | -
FMNH2-dependent monooxygenase | Reduced FMN + Isethionic acid + O2 => FMN + Glycolaldehyde + H+ + H2O + Sulfite | cytosol | 1.14.14.5 | WP_093194560.1 | -
FMNH2-dependent monooxygenase (methanesulfonate) | Reduced FMN + Methanesulfonate + O2 => Formaldehyde + FMN + H+ + H2O + Sulfite | cytosol | 1.14.14.5 | WP_093194560.1 | -
FMNH2-dependent monooxygenase (ethanesulfonate) | Ethanesulfonate + Reduced FMN + O2 => Acetaldehyde + FMN + H+ + H2O + Sulfite | cytosol | - | WP_093194560.1 | -
FMNH2-dependent monooxygenase (butanesulfonate) | Butanesulfonate + Reduced FMN + O2 => Butanal + FMN + H+ + H2O + Sulfite | cytosol | 1.14.14.5 | WP_093194560.1 | -
FMNH2-dependent monooxygenase (sulfoacetate) | Reduced FMN + O2 + Sulfoacetate => FMN + Glyoxylate + H+ + H2O + Sulfite | cytosol | - | WP_093194560.1 | -
Iron (II) transport via ABC system (periplasm) | ATP [cytosol] + H2O [cytosol] + Fe2+ [periplasm] => ADP [cytosol] + Fe2+ [cytosol] + H+ [cytosol] + Phosphate [cytosol] | several | - | WP_093192218.1 | -
Iron (+2) transport in via permease (no H+) | Fe2+ [periplasm] => Fe2+ [cytosol] | several | - | WP_093192848.1 | -
Ferroxidase | 4 Fe2+ + 4 H+ + O2 => 4 Fe3+ + 2 H2O | periplasm | 1.16.3.1 | WP_093193752.1 | -
Iron (III) transport via ABC system (periplasm to cytoplasm) | ATP [cytosol] + H2O [cytosol] + Fe3+ [periplasm] => ADP [cytosol] + Fe3+ [cytosol] + H+ [cytosol] + Phosphate [cytosol] | several | 3.6.3.30 | WP_093193262.1 and WP_093193263.1 and WP_093193511.1 | -
Potassium transport out via proton antiport (periplasm) | Potassium [cytosol] + H+ [periplasm] => H+ [cytosol] + Potassium [periplasm] | several | - | WP_093194312.1 or WP_093194852.1 | -
Magnesium (Mg+2) ABC transporter (ubtake, periplasm) | ATP [cytosol] + H2O [cytosol] + Magnesium [periplasm] => ADP [cytosol] + H+ [cytosol] + Magnesium [cytosol] + Phosphate [cytosol] | several | 3.6.3.2 | WP_093194634.1 | -
Manganese transport in via permease (no H+) | Mn2+ [periplasm] => Mn2+ [cytosol] | several | - | WP_093192848.1 | -
Sodium transport out via proton antiport (cytoplasm to periplasm) | Sodium [cytosol] + H+ [periplasm] => H+ [cytosol] + Sodium [periplasm] | several | - | WP_093193256.1 or WP_093193381.1 or WP_093194852.1 | -
Ammonia reversible transport (periplasm) | Ammonium [periplasm] <=> Ammonium [cytosol] | several | - | none (spontaneous) | -
Nickle (Ni+2) transport out via proton antiport (periplasm) | Nickel [cytosol] + H+ [periplasm] => H+ [cytosol] + Nickel [periplasm] | several | - | - | -
O2 transport via diffusion (periplasm) | O2 [periplasm] <=> O2 [cytosol] | several | - | none (spontaneous) | -
Sulfate transport in via proton symport (periplasm to cytoplasm) | H+ [periplasm] + Sulfate [periplasm] => H+ [cytosol] + Sulfate [cytosol] | several | - | - | -
Zinc transport in via permease (no H+) | Zinc [periplasm] => Zinc [cytosol] | several | - | WP_093192848.1 | -